Folate biosynthesis in Gallionella capsiferriformans ES-2

Genome GCF_000145255.1 (Betaproteobacteria); 7 of 9 orthologous groups present.

- FolE2, GTP cyclohydrolase II (COG1469; EC 3.5.4.16): GALF_RS11290 (WP_013294195.1, 265 aa)
  GTP + H2O = 7,8-dihydroneopterin 3'-triphosphate + formate + H(+)
- NIF3, GTP cyclohydrolase II (COG0327; EC 3.5.4.16): GALF_RS02260 (WP_013292433.1, 248 aa)
  GTP + H2O = 7,8-dihydroneopterin 3'-triphosphate + formate + H(+)
- FolB, Dihydroneopterin aldolase (COG1539; EC 4.1.2.25): GALF_RS01050 (WP_013292192.1, 118 aa), GALF_RS04510 (WP_013292876.1, 129 aa)
  7,8-dihydroneopterin = 6-hydroxymethyl-7,8-dihydropterin + glycolaldehyde
- FolK, 7,8-dihydro-6-hydroxymethylpterin-pyrophosphokinase (COG0801; EC 2.7.6.3): GALF_RS10720 (WP_013294086.1, 162 aa)
  6-hydroxymethyl-7,8-dihydropterin + ATP = (7,8-dihydropterin-6-yl)methyl diphosphate + AMP + H(+)
- FolP, Dihydropteroate synthase (COG0294; EC 2.5.1.15): GALF_RS11210 (WP_013294179.1, 272 aa)
  (7,8-dihydropterin-6-yl)methyl diphosphate + 4-aminobenzoate = 7,8-dihydropteroate + diphosphate
- FolC, Folylpolyglutamate synthase/Dihydrofolate synthase (COG0285; EC 6.3.2.12;EC 6.3.2.17): GALF_RS02545 (WP_013292489.1, 422 aa)
  7,8-dihydropteroate + L-glutamate + ATP = 7,8-dihydrofolate + ADP + phosphate + H(+); (6S)-5,6,7,8-tetrahydrofolyl-(gamma-L-Glu)(n) + L-glutamate + ATP = (6S)-5,6,7,8-tetrahydrofolyl-(gamma-L-Glu)(n+1) + ADP + phosphate + H(+)
- FolA, Dihydrofolate reductase (COG0262; EC 1.5.1.3): GALF_RS02130 (WP_013292405.1, 161 aa)
  (6S)-5,6,7,8-tetrahydrofolate + NADP(+) = 7,8-dihydrofolate + NADPH + H(+)
Not found in this genome: FolE (COG0302), PhoA (COG1785)
